RNA degradation - Coprinopsis cinerea (gray shag)
KEGG pathway cci03018
Organism: Coprinopsis cinerea (gray shag) (Eukaryotes > Fungi > Basidiomycetes > Agaricomycetes)
Genes are placed on KEGG's reference pathway by orthology. The organism may not use every step.
Class: Genetic Information Processing > Folding, sorting and degradation

Interactions and regulation (reference wiring, genes placed by orthology):
* Key: -> activation, -| inhibition, => induced expression, =| repressed expression, --- binding, -+- dissociation, ..> indirect effect, -/- lost interaction, ... state change.
* CC1G_13925 [PAN2] --- CC1G_09103 [PAN3]
* CC1G_04203 [PABPC]/CC1G_03580 [PABPC] -> CC1G_09103 [PAN3] (binding/association)
* CC1G_04203 [PABPC]/CC1G_03580 [PABPC] -> CC1G_05036 [CNOT7_8]

Genes:
* CC1G_08031: mRNA decapping enzyme [K12584; EC 3.6.1.59]
* CC1G_06805: exoribonuclease [K07573]
* CC1G_08216: exosome complex exonuclease rrp4 [K03679]
* CC1G_14989: exosome complex exonuclease RRP40 [K03681]
* CC1G_12434: hypothetical protein [K12586]
* CC1G_04187: mRNA transport regulator 3 [K12587]
* CC1G_03561: exosome component 4 [K11600]
* CC1G_05976: exosome component Rrp46 [K12590]
* CC1G_13591: hypothetical protein [K03678]
* CC1G_07968: poly(A) polymerase Cid14 [K03514; EC 2.7.7.19]
* CC1G_13831: Trf5 [K03514; EC 2.7.7.19]
* CC1G_07969: PAP associated domain containing 5 [K03514; EC 2.7.7.19]
* CC1G_00285: hypothetical protein [K12597]
* CC1G_09925: MTR4 [K12598; EC 5.6.2.6]
* CC1G_13734: translation repressor [K12599; EC 5.6.2.6]
* CC1G_14222: superkiller protein 3 SKI3 [K12600]
* CC1G_12428: WD repeat-containing protein 61 [K12602]
* CC1G_02282: glucose-repressible alcohol dehydrogenase transcriptional effector [K12603; EC 3.1.13.4]
* CC1G_05143: CCR4-Not complex component [K12604]
* CC1G_03415: NOT2 family protein [K12605]
* CC1G_01298: CCR4-NOT transcription complex [K12580]
* CC1G_05086: Mot2p [K10643; EC 2.3.2.27]
* CC1G_05036: hypothetical protein [K12581]
* CC1G_11556: hypothetical protein [K12606]
* CC1G_00284: ABC transporter [K12608]
* CC1G_06346: hypothetical protein [K12609]
* CC1G_04203: polyadenylate-binding protein [K13126]
* CC1G_03580: hypothetical protein [K13126]
* CC1G_13925: PAB-dependent poly(A)-specific ribonuclease subunit PAN2 [K12571; EC 3.1.13.4]
* CC1G_09103: hypothetical protein [K12572]
* CC1G_11296: DCP2 [K12613; EC 3.6.1.62]
* CC1G_08578: ATP-dependent RNA helicase dhh1 [K12614; EC 5.6.2.7]
* CC1G_12048: topoisomerase II [K12617]
* CC1G_11892: exonuclease II [K12618; EC 3.1.13.-]
* CC1G_00019: 5'-3' exoribonuclease 2 [K12619; EC 3.1.13.-]
* CC1G_06738: hypothetical protein [K12620]
* CC1G_14175: small nuclear ribonucleoprotein LSM2 [K12621]
* CC1G_01381: hypothetical protein [K12622]
* CC1G_04648: U6 snRNA-associated Sm-like protein LSm4 [K12623]
* CC1G_10275: hypothetical protein [K12624]
* CC1G_01502: hypothetical protein [K12625]
* CC1G_09105: hypothetical protein [K12626]
* CC1G_03551: hypothetical protein [K12627]
* CC1G_00616: enolase [K01689; EC 4.2.1.11]
* CC1G_14425: 6-phosphofructokinase [K00850; EC 2.7.1.11]
* CC1G_06894: heat shock protein [K04043]
* CC1G_02564: heat shock protein [K04077; EC 5.6.1.7]
